L-cysteine biosynthesis in Rhizobium metallidurans

Class: Amino-acid biosynthesis. Proteins placed by automatic annotation (unreviewed entries).

Sub-pathway: L-cysteine from L-serine
Step 1 of 2: serine O-acetyltransferase (EC 2.3.1.30). Genes: GGQ67_001870 (A0A7W6CPT9)
  L-serine + acetyl-CoA = O-acetyl-L-serine + CoA [RHEA:24560]
